Organism: Brassica rapa
Source: MapMan bin assignment (PLAZA 5.0)

Genes assigned to this bin (1):
- BraA09t39117Z

MapMan bin: Coenzyme metabolism > phylloquinone biosynthesis > 2-succinylbenzoate:CoA ligase (MenE)
Identifier: 7.14.4
Parent bin: Coenzyme metabolism > phylloquinone biosynthesis
